# Efferocytosis - Naegleria gruberi
KEGG pathway ngr04148
Organism: Naegleria gruberi (Eukaryotes > Protists > Heterolobosea > Tetramitia)
Projected from a reference pathway through KEGG orthologs, so not all of it need apply to this organism.
Class: Cellular Processes > Transport and catabolism

Interactions and regulation (reference wiring, genes placed by orthology)
- NAEGRDRAFT_31746 [DRS2] group (NAEGRDRAFT_31746 [DRS2], NAEGRDRAFT_36836 [DRS2], NAEGRDRAFT_36949 [DRS2], NAEGRDRAFT_38509 [DRS2], NAEGRDRAFT_53767 [DRS2], NAEGRDRAFT_59664 [DRS2], NAEGRDRAFT_61017 [DRS2], NAEGRDRAFT_68473 [DRS2], NAEGRDRAFT_68970 [DRS2], NAEGRDRAFT_71751 [DRS2], NAEGRDRAFT_72764 [DRS2], NAEGRDRAFT_73741 [DRS2], NAEGRDRAFT_80482 [DRS2]) binds NAEGRDRAFT_78607 [TMEM30].
- NAEGRDRAFT_31746 [DRS2] group changes state to Phosphatidylserine.
- NAEGRDRAFT_50497 [MAP2K1]/NAEGRDRAFT_55909 [MAP2K1] phosphorylates NAEGRDRAFT_54529 [ERK].
- NAEGRDRAFT_55970 [RAB5C] binds NAEGRDRAFT_45805 [VPS3] group (NAEGRDRAFT_45805 [VPS3], NAEGRDRAFT_58764 [VPS8], NAEGRDRAFT_67060 [VPS8], NAEGRDRAFT_78889 [VPS11], NAEGRDRAFT_81916 [VPS11], NAEGRDRAFT_64987 [VPS16], NAEGRDRAFT_65718 [VPS16], NAEGRDRAFT_56631 [VPS18], NAEGRDRAFT_29012 [VPS33A], NAEGRDRAFT_79862 [VPS33A]).
- NAEGRDRAFT_30232 [PQLC2] group (NAEGRDRAFT_30232 [PQLC2], NAEGRDRAFT_30267 [PQLC2], NAEGRDRAFT_36645 [PQLC2], NAEGRDRAFT_64505 [PQLC2], NAEGRDRAFT_70249 [PQLC2], NAEGRDRAFT_75629 [PQLC2], NAEGRDRAFT_81376 [PQLC2]) changes state to L-Arginine.
- NAEGRDRAFT_78889 [VPS11] group (NAEGRDRAFT_78889 [VPS11], NAEGRDRAFT_81916 [VPS11], NAEGRDRAFT_64987 [VPS16], NAEGRDRAFT_65718 [VPS16], NAEGRDRAFT_56631 [VPS18], NAEGRDRAFT_29012 [VPS33A], NAEGRDRAFT_79862 [VPS33A], NAEGRDRAFT_57795 [VPS39], NAEGRDRAFT_59276 [VPS39], NAEGRDRAFT_74877 [VPS39], NAEGRDRAFT_81004 [VPS41]) binds NAEGRDRAFT_71436 [RAB7A]/NAEGRDRAFT_79507 [RAB7A]/NAEGRDRAFT_82544 [RAB7A].

Genes
- NAEGRDRAFT_69820: hypothetical protein [K04718; EC 2.7.1.91]
- NAEGRDRAFT_78781: diacylglycerol kinase [K04718; EC 2.7.1.91]
- NAEGRDRAFT_54529: hypothetical protein [K04371; EC 2.7.11.24]
- NAEGRDRAFT_50497: hypothetical protein [K04368; EC 2.7.12.2]
- NAEGRDRAFT_55909: hypothetical protein [K04368; EC 2.7.12.2]
- NAEGRDRAFT_71900: hypothetical protein [K04441; EC 2.7.11.24]
- NAEGRDRAFT_31746: hypothetical protein [K14802; EC 7.6.2.1]
- NAEGRDRAFT_36836: hypothetical protein [K14802; EC 7.6.2.1]
- NAEGRDRAFT_36949: ATPase [K14802; EC 7.6.2.1]
- NAEGRDRAFT_38509: hypothetical protein [K14802; EC 7.6.2.1]
- NAEGRDRAFT_53767: MgtA domain/ATPase domain-containing protein [K14802; EC 7.6.2.1]
- NAEGRDRAFT_59664: hypothetical protein [K14802; EC 7.6.2.1]
- NAEGRDRAFT_61017: hypothetical protein [K14802; EC 7.6.2.1]
- NAEGRDRAFT_68473: hypothetical protein [K14802; EC 7.6.2.1]
- NAEGRDRAFT_68970: hypothetical protein [K14802; EC 7.6.2.1]
- NAEGRDRAFT_71751: hypothetical protein [K14802; EC 7.6.2.1]
- NAEGRDRAFT_72764: hypothetical protein [K14802; EC 7.6.2.1]
- NAEGRDRAFT_73741: hypothetical protein [K14802; EC 7.6.2.1]
- NAEGRDRAFT_80482: MgtA domain/ATPase domain-containing protein [K14802; EC 7.6.2.1]
- NAEGRDRAFT_78607: hypothetical protein [K26935]
- NAEGRDRAFT_32273: rho family small GTPase [K04392]
- NAEGRDRAFT_33017: rho family small GTPase [K04392]
- NAEGRDRAFT_33096: rho family small GTPase [K04392]
- NAEGRDRAFT_36330: rho family small GTPase [K04392]
- NAEGRDRAFT_39216: rho family small GTPase [K04392]
- NAEGRDRAFT_44583: rho family small GTPase [K04392]
- NAEGRDRAFT_44682: rho family small GTPase [K04392]
- NAEGRDRAFT_55851: rho family small GTPase [K04392]
- NAEGRDRAFT_60097: rop family small GTPase [K04392]
- NAEGRDRAFT_60629: rho family small GTPase [K04392]
- NAEGRDRAFT_62600: rho family small GTPase [K04392]
- NAEGRDRAFT_68079: rho family small GTPase [K04392]
- NAEGRDRAFT_69973: small GTPase [K04392]
- NAEGRDRAFT_71328: rho family GTPase [K04392]
- NAEGRDRAFT_72028: rho GTPase [K04392]
- NAEGRDRAFT_73249: rho family small GTPase [K04392]
- NAEGRDRAFT_75354: small GTPase [K04392]
- NAEGRDRAFT_76102: small GTPase [K04392]
- NAEGRDRAFT_79812: rho family small GTPase [K04392]
- NAEGRDRAFT_82339: rho family small GTPase [K04392]
- NAEGRDRAFT_83293: rho family small GTPase [K04392]
- NAEGRDRAFT_88115: rho family small GTPase [K04392]
- NAEGRDRAFT_88118: rho family small GTPase [K04392]
- NAEGRDRAFT_88121: rho family small GTPase [K04392]
- NAEGRDRAFT_88134: ras family small GTPase [K04392]
- NAEGRDRAFT_60237: hypothetical protein [K08057]
- NAEGRDRAFT_55970: rab family small GTPase [K07889]
- NAEGRDRAFT_45805: hypothetical protein [K20177]
- NAEGRDRAFT_58764: hypothetical protein [K20178]
- NAEGRDRAFT_67060: rabGTPase-activating protein [K20178]
- NAEGRDRAFT_78889: vacuolar sorting protein [K20179]
- NAEGRDRAFT_81916: hypothetical protein [K20179]
- NAEGRDRAFT_64987: hypothetical protein [K20180]
- NAEGRDRAFT_65718: hypothetical protein [K20180]
- NAEGRDRAFT_56631: vacuolar protein sorting protein [K20181]
- NAEGRDRAFT_29012: hypothetical protein [K20182]
- NAEGRDRAFT_79862: hypothetical protein [K20182]
- NAEGRDRAFT_59420: rab family small GTPase [K07881]
- NAEGRDRAFT_57795: CNH domain-containing protein [K20183]
- NAEGRDRAFT_59276: vacuolar protein sorting 39 [K20183]
- NAEGRDRAFT_74877: hypothetical protein [K20183]
- NAEGRDRAFT_81004: hypothetical protein [K20184]
- NAEGRDRAFT_71436: rab family small GTPase [K07897; EC 3.6.5.2]
- NAEGRDRAFT_79507: rab family small GTPase [K07897; EC 3.6.5.2]
- NAEGRDRAFT_82544: rab family small GTPase [K07897; EC 3.6.5.2]
- NAEGRDRAFT_30232: hypothetical protein [K23678]
- NAEGRDRAFT_30267: hypothetical protein [K23678]
- NAEGRDRAFT_36645: hypothetical protein [K23678]
- NAEGRDRAFT_64505: hypothetical protein [K23678]
- NAEGRDRAFT_70249: hypothetical protein [K23678]
- NAEGRDRAFT_75629: hypothetical protein [K23678]
- NAEGRDRAFT_81376: PQ-loop domain-containing protein [K23678]
- NAEGRDRAFT_46282: arginase [K01476; EC 3.5.3.1]
- NAEGRDRAFT_74735: arginase [K01476; EC 3.5.3.1]
- NAEGRDRAFT_30077: hypothetical protein [K01581; EC 4.1.1.17]
- NAEGRDRAFT_79334: ornithine decarboxylase [K01581; EC 4.1.1.17]
- NAEGRDRAFT_80669: ornithine decarboxylase [K01581; EC 4.1.1.17]
- NAEGRDRAFT_78817: ubiquinol-cytochrome c reductase iron-sulfur subunit mitochondrial precursor [K00411; EC 7.1.1.8]
- NAEGRDRAFT_67907: hypothetical protein [K01052; EC 3.1.1.13]
- NAEGRDRAFT_63473: hypothetical protein [K06129; EC 3.1.1.5]
